# Photosynthesis - antenna proteins - Vigna unguiculata (cowpea)
KEGG pathway vun00196
Organism: Vigna unguiculata (cowpea) (Eukaryotes > Plants > Eudicots > Pea family)
Projected from a reference pathway through KEGG orthologs, so not all of it need apply to this organism.
Class: Metabolism > Energy metabolism

Genes
LHCA1 (114182618): chlorophyll a-b binding protein 6A, chloroplastic [K08907]
LHCA6 (114162936): photosystem I chlorophyll a/b-binding protein 6, chloroplastic [K08908]
114166792: chlorophyll a-b binding protein 7, chloroplastic-like [K08908]
114196150: chlorophyll a-b binding protein 7, chloroplastic [K08908]
LHCA3 (114195313): chlorophyll a-b binding protein 8, chloroplastic [K08909]
LHCA4 (114164742): chlorophyll a-b binding protein P4, chloroplastic [K08910]
LHCA5 (114162953): photosystem I chlorophyll a/b-binding protein 5, chloroplastic [K08911]
114174151: chlorophyll a-b binding protein of LHCII type 1-like [K08912]
114177672: chlorophyll a-b binding protein 3, chloroplastic [K08912]
114180325: chlorophyll a-b binding protein of LHCII type 1-like [K08912]
114181795: chlorophyll a-b binding protein of LHCII type 1-like [K08912]
114181796: chlorophyll a-b binding protein of LHCII type 1-like [K08912]
114182483: chlorophyll a-b binding protein 1D [K08912]
114182484: chlorophyll a-b binding protein of LHCII type 1-like [K08912]
114194568: chlorophyll a-b binding protein 215, chloroplastic [K08913]
114168821: chlorophyll a-b binding protein 13, chloroplastic-like [K08914]
114183456: chlorophyll a-b binding protein 13, chloroplastic [K08914]
114167102: chlorophyll a-b binding protein CP29.2, chloroplastic-like [K08915]
LHCB4.3 (114173097): chlorophyll a-b binding protein CP29.3, chloroplastic [K08915]
114182300: chlorophyll a-b binding protein CP26, chloroplastic-like [K08916]
114189962: chlorophyll a-b binding protein CP26, chloroplastic-like [K08916]
114176046: chlorophyll a-b binding protein CP24 10A, chloroplastic-like [K08917]
114187661: chlorophyll a-b binding protein CP24 10A, chloroplastic [K08917]
114194253: chlorophyll a-b binding protein 7, chloroplastic [K14172]
